# Polyketide sugar unit biosynthesis - Shewanella mesophila
KEGG pathway smes00523
Organism: Shewanella mesophila (Prokaryotes > Bacteria > other Gammaproteobacteria > Shewanella)
Derived from the reference map by orthology, which does not show that the pathway is active here.
Class: Metabolism > Metabolism of terpenoids and polyketides

dTDP-L-Rha biosynthesis, Glc-1P => dTDP-L-Rha (module M00793, complete in this genome)
1) D-Glucose 1-phosphate => dTDP-glucose. dTTP + D-Glucose 1-phosphate <=> Diphosphate + dTDP-glucose (R02328, EC 2.7.7.24). Catalysed by glucose-1-phosphate thymidylyltransferase: rfbA (K0I73_12220).
2) dTDP-glucose => dTDP-4-oxo-6-deoxy-D-glucose. dTDP-glucose <=> dTDP-4-oxo-6-deoxy-D-glucose + H2O (R06513, EC 4.2.1.46). Catalysed by dTDP-glucose 4,6-dehydratase: rfbB (K0I73_18340).
3) dTDP-4-oxo-6-deoxy-D-glucose <=> dTDP-4-dehydro-beta-L-rhamnose (R06514, EC 5.1.3.13). Catalysed by dTDP-4-dehydrorhamnose 3,5-epimerase: rfbC (K0I73_18335).
4) dTDP-4-dehydro-beta-L-rhamnose => dTDP-L-rhamnose. dTDP-L-rhamnose + NADP+ <=> dTDP-4-dehydro-beta-L-rhamnose + NADPH + H+ (R02777, EC 1.1.1.133). Catalysed by dTDP-4-dehydrorhamnose reductase: K0I73_12700, rfbD (K0I73_18345).

Compounds on the reference map, across all species
D-Glucose 1-phosphate; dTDP-4-dehydro-beta-L-rhamnose; dTDP-glucose; dTDP-6-deoxy-beta-L-talose; dTDP-L-rhamnose; dTDP-4-amino-4,6-dideoxy-D-glucose; dTDP-D-glucuronate; dTDP-3,4-dioxo-2,6-dideoxy-D-glucose; dTDP-D-fucose; dTDP-4-dimethylamino-4,6-dideoxy-5-C-methyl-D-allose; dTDP-4-oxo-5-C-methyl-L-rhamnose; dTDP-4-amino-4,6-dideoxy-5-C-methyl-D-allose; dTDP-4-oxo-6-deoxy-D-glucose; dTDP-3-oxo-6-deoxy-D-glucose; dTDP-3-oxo-4,6-dideoxy-D-glucose; dTDP-3-amino-3,4,6-trideoxy-D-glucose; dTDP-D-desosamine; dTDP-6-deoxy-D-allose; dTDP-3-methyl-4-oxo-2,6-dideoxy-L-allose; dTDP-L-mycarose; Maltol; dTDP-L-megosamine; dTDP-L-olivose; dTDP-L-oleandrose; dTDP-4-oxo-2,6-dideoxy-D-glucose; dTDP-3-amino-3,6-dideoxy-D-glucose; dTDP-4-oxo-6-deoxy-D-allose; dTDP-4-oxo-2,6-dideoxy-L-mannose; dTDP-4-oxo-2,6-dideoxy-D-allose; dTDP-D-mycaminose; dTDP-3-amino-2,3,6-trideoxy-4-keto-D-glucose; dTDP-5-dimethyl-L-lyxose; dTDP-3-oxo-2,6-dideoxy-D-glucose; dTDP-2,6-dideoxy-D-kanosamine; dTDP-D-angolosamine; dTDP-4-oxo-2,3,6-trideoxy-D-glucose; dTDP-4-amino-2,3,4,6-tetradeoxy-D-glucose; dTDP-D-forosamine; dTDP-3-methyl-4-oxo-2,6-dideoxy-D-glucose; dTDP-3-amino-3,6-dideoxy-alpha-D-galactopyranose; dTDP-3-dimethylamino-3,6-dideoxy-alpha-D-galactopyranose; dTDP-3-dehydro-6-deoxy-alpha-D-galactopyranose; dTDP-3-acetamido-3,6-dideoxy-alpha-D-galactopyranose; dTDP-alpha-D-fucofuranose; dTDP-3-O-methyl-4-oxo-2,6-dideoxy-L-mannose; dTDP-3-N,N-dimethylamino-2,3,6-trideoxy-4-keto-D-glucose; dTDP-3-N,N-dimethylamino-4-oxo-2,3,6-trideoxy-L-allose; dTDP-4-hydroxyamino-4,6-dideoxy-alpha-D-glucose; dTDP-4-deoxy-4-thio-alpha-D-digitoxose; dTDP-3-O-methyl-beta-L-rhamnose; dTDP-4-oxo-alpha-D-xylose; dTDP-4-oxo-2-deoxy-alpha-D-pentos-2-ene; dTDP-4-oxo-2-deoxy-beta-L-xylose; dTDP-4-amino-2,4-dideoxy-beta-L-xylose; dTDP-4-methylamino-2,4-dideoxy-beta-L-xylose; dTDP-4-ethylamino-3-O-methyl-2,4-dideoxy-L-threo-pentopyranose; dTDP-3-methyl-4-oxo-alpha-D-ribopyranose; dTDP-madurosamine

Modules complete in this genome
dTDP-L-Rha biosynthesis, Glc-1P => dTDP-L-Rha (M00793)

Related pathways
Novobiocin biosynthesis; Amino sugar and nucleotide sugar metabolism; Streptomycin biosynthesis
